A KEGG organism pathway
Organism: Paraburkholderia dioscoreae (Prokaryotes > Bacteria > Betaproteobacteria > Paraburkholderia)
Genes are placed on KEGG's reference pathway by orthology. The organism may not use every step.

Reactions:
- N-Acylsphingosine => Glucosylceramide. UDP-glucose + N-Acylsphingosine <=> UDP + Glucosylceramide (R01497, EC 2.4.1.80). Catalysed by ceramide glucosyltransferase: PDMSB3_2273, PDMSB3_2278, PDMSB3_3061.1.
- Sulfatide => Galactosylceramide. Sulfatide + H2O <=> Galactosylceramide + Sulfate (R04856, EC 3.1.6.1). Catalysed by arylsulfatase: PDMSB3_2199.

Name of this pathway: Sphingolipid metabolism - Paraburkholderia dioscoreae
KEGG pathway pdio00600
Class: Metabolism > Lipid metabolism
